S-adenosylmethioninamine biosynthesis in Commensalibacter papalotli (ex Servin-Garciduenas et al. 2014)

Class: Amine and polyamine biosynthesis. Proteins placed by automatic annotation (unreviewed entries).

Sub-pathway: S-adenosylmethioninamine from S-adenosyl-L-methionine
Step 1 of 1: adenosylmethionine decarboxylase (EC 4.1.1.50). Genes: speH (COMX_09381, W7DS04)
  S-adenosyl-L-methionine + H(+) = S-adenosyl 3-(methylsulfanyl)propylamine + CO2 [RHEA:15981]
